MapMan bin: Protein homeostasis > ubiquitin-proteasome system > ubiquitin-fold protein conjugation > UFM conjugation
Species: Quercus lobata
Database: MapMan bin assignment (PLAZA 5.0)
Identifier: 19.2.2.6
Parent bin: Protein homeostasis > ubiquitin-proteasome system > ubiquitin-fold protein conjugation
Child terms with annotated genes: Protein homeostasis > ubiquitin-proteasome system > ubiquitin-fold protein conjugation > UFM conjugation > ubiquitin-fold protein (UFM) (1); Protein homeostasis > ubiquitin-proteasome system > ubiquitin-fold protein conjugation > UFM conjugation > UFM-activating E1 protein (1); Protein homeostasis > ubiquitin-proteasome system > ubiquitin-fold protein conjugation > UFM conjugation > UFM-conjugation E2 protein (1)

Protein homeostasis > ubiquitin-proteasome system > ubiquitin-fold protein conjugation > UFM conjugation > ubiquitin-fold protein (UFM) (1):
QL09p036189

Protein homeostasis > ubiquitin-proteasome system > ubiquitin-fold protein conjugation > UFM conjugation > UFM-activating E1 protein (1):
LOC115965834

Protein homeostasis > ubiquitin-proteasome system > ubiquitin-fold protein conjugation > UFM conjugation > UFM-conjugation E2 protein (1):
- LOC115970065 (ubiquitin-fold modifier-conjugating enzyme)
